Alternate Carbon Metabolism in Patulibacter americanus DSM 16676
Subsystem of EMBL GEMs Patulibacter americanus DSM 16676, a genome-scale metabolic model of Patulibacter americanus DSM 16676. It holds 100 reactions and 83 genes.
The model file names no subsystems; reactions are grouped by the subsystem or pathway that their identifiers have in BiGG, VMH, KEGG or MetaCyc, so a group may be only a fragment of its pathway.

1. S-Propane-1,2-diol facilitated transport
   (S)-Propane-1,2-diol [extracellular space] ⇌ (S)-Propane-1,2-diol [cytosol]
   Genes: WP_028721739.1

2. Lacaldehyde reductase (S-propane-1,2-diol forming), EC 1.1.1.77
   H+ + L-Lactaldehyde + NADH ⇌ (S)-Propane-1,2-diol + NAD+  (cytosol)
   Genes: WP_022927311.1

3. Propanediol dehydratase, EC 4.2.1.28
   (S)-Propane-1,2-diol → H2O + Propanal  (cytosol)
   Genes: WP_022929731.1 and WP_022929732.1 and WP_084630114.1

4. 2-dehydro-D-gluconate reductase (NADH)
   H+ + NADH + 2-Dehydro-D-gluconate → D-Gluconate + NAD+  (cytosol)
   Genes: WP_022927533.1

5. 2-dehydro-D-gluconate reductase (NADPH), EC 1.1.1.215
   H+ + NADPH + 2-Dehydro-D-gluconate → D-Gluconate + NADP+  (cytosol)
   Genes: WP_022927533.1

6. Alcohol dehydrogenase (methanol), EC 1.1.1.244
   Methanol + NAD+ ⇌ Formaldehyde + H+ + NADH  (cytosol)
   Genes: WP_028721306.1

7. Alcohol dehydrogenase (glycerol), EC 1.1.1.72
   D-Glyceraldehyde + H+ + NADH ⇌ Glycerol + NAD+  (cytosol)
   Genes: WP_022927311.1 or WP_022929105.1

8. Glycerol kinase, EC 2.7.1.30
   ATP + Glycerol → ADP + Glycerol 3-phosphate + H+  (cytosol)
   Genes: WP_022928168.1 or WP_022928288.1

9. Glycerol-3-phosphate dehydrogenase (NADP), EC 1.1.1.94
   Glycerol 3-phosphate + NADP+ ⇌ Dihydroxyacetone phosphate + H+ + NADPH  (cytosol)
   Genes: WP_022929882.1

10. Rhamnulose-1-phosphate aldolase, EC 4.1.2.19
   L-Rhamnulose 1-phosphate ⇌ Dihydroxyacetone phosphate + L-Lactaldehyde  (cytosol)

11. Tagatose-bisphosphate aldolase, EC 4.1.2.40
   D-Tagatose 1,6-biphosphate ⇌ Dihydroxyacetone phosphate + Glyceraldehyde 3-phosphate  (cytosol)

12. Lactaldehyde dehydrogenase, EC 1.2.1.22
   H2O + L-Lactaldehyde + NAD+ → 2 H+ + L-Lactate + NADH  (cytosol)
   Genes: WP_022929105.1 or WP_022929284.1 or WP_022930388.1

13. Glycerol-3-phosphatase, EC 3.1.3.21
   Glycerol 3-phosphate + H2O → Glycerol + Phosphate  (cytosol)
   Genes: WP_022927621.1

14. Alcohol dehydrogenase (butanol), EC 1.1.1, 1.1.1.-
   NAD+ + Butanol ⇌ Butanal + H+ + NADH  (cytosol)
   Genes: WP_022927311.1 or WP_028721306.1

15. Aldehyde dehydrogenase (butanal, NAD)
   Butanal + H2O + NAD+ → Butyrate (n-C4:0) + 2 H+ + NADH  (cytosol)
   Genes: WP_022929284.1

16. Aldehyde dehydrogenase (phenylacetaldehyde, NAD), EC 1.2.1.5
   H2O + NAD+ + Phenylacetaldehyde ⇌ 2 H+ + NADH + Phenylacetic acid  (cytosol)
   Genes: WP_022929146.1 or WP_022930388.1

17. N-acetyl-D-mannosamine kinase, EC 2.7.1.60
   N-Acetyl-D-mannosamine + ATP → N-Acetyl-D-mannosamine 6-phosphate + ADP + H+  (cytosol)

18. N-acetylmannosamine 6-phosphate epimerase, EC 5.1.3.9
   N-Acetyl-D-mannosamine 6-phosphate ⇌ N-Acetyl-D-glucosamine 6-phosphate  (cytosol)

19. N-acetylglucosamine-6-phosphate deacetylase, EC 3.5.1.25
   N-Acetyl-D-glucosamine 6-phosphate + H2O → Acetate + D-Glucosamine 6-phosphate  (cytosol)

20. L-arabinose isomerase, EC 5.3.1.4
   L-Arabinose ⇌ L-Ribulose  (cytosol)

21. L-ribulokinase (L-ribulose), EC 2.7.1.16
   ATP + L-Ribulose → ADP + H+ + L-Ribulose 5-phosphate  (cytosol)

22. L-ribulose-phosphate 4-epimerase, EC 5.1.3.4
   L-Ribulose 5-phosphate ⇌ D-Xylulose 5-phosphate  (cytosol)
   Genes: WP_022930214.1

23. Arginine deiminase, EC 3.5.3.6
   L-Arginine + H2O → L-Citrulline + Ammonium  (cytosol)
   Genes: WP_022928464.1 or WP_022929418.1

24. 3,5-cyclic-nucleotide phosphodiesterase
   H2O + Cyclic diguanosine monophosphate → H+ + 5-Phosphoguanylyl(3->5)guanosine  (cytosol)
   Genes: WP_022927056.1 or WP_022927074.1 or WP_022927507.1 or WP_022929062.1 or WP_022929617.1 or WP_022930252.1 or WP_022930597.1 or WP_084629639.1 or WP_084630059.1

25. Cytidine hydrolase, EC 3.2.2.8
   Cytidine + H2O → Cytosine + D-Ribose  (cytosol)

26. Ribokinase, EC 2.7.1.15
   ATP + D-Ribose → ADP + H+ + Alpha-D-Ribose 5-phosphate  (cytosol)
   Genes: WP_022926763.1 or WP_084630188.1

27. Phosphopentomutase, EC 5.4.2, 5.4.2.2, 5.4.2.7
   Alpha-D-Ribose 1-phosphate ⇌ Alpha-D-Ribose 5-phosphate  (cytosol)
   Genes: WP_022928687.1

28. 2,4-dihydroxyhept-2-ene-1,7-dioic acid aldolase, EC 4.1.2.52
   2,4-Dihydroxyhept-2-enedioate → Pyruvate + Succinic semialdehyde  (cytosol)

29. Deoxyribokinase, EC 2.7.1.15
   ATP + Deoxyribose → 2-Deoxy-D-ribose 5-phosphate + ADP + H+  (cytosol)
   Genes: WP_084630188.1

30. Deoxyribose-phosphate aldolase, EC 4.1.2.4
   2-Deoxy-D-ribose 5-phosphate → Acetaldehyde + Glyceraldehyde 3-phosphate  (cytosol)

31. Aldehyde dehydrogenase (acetaldehyde, NAD), EC 1.2.1.5
   Acetaldehyde + H2O + NAD+ → Acetate + 2 H+ + NADH  (cytosol)
   Genes: WP_022928837.1 or WP_022929284.1 or WP_022930388.1 or WP_022930470.1

32. Aldehyde dehydrogenase (acetaldehyde, NADP), EC 1.2.1.5
   Acetaldehyde + H2O + NADP+ → Acetate + 2 H+ + NADPH  (cytosol)
   Genes: WP_022930388.1

33. Beta-fructofuranosidase, EC 3.2.1.26
   H2O + Sucrose 6-phosphate → D-Fructose + D-Glucose 6-phosphate  (cytosol)

34. Hexokinase (D-fructose:ATP), EC 2.7.1.4
   ATP + D-Fructose → ADP + D-Fructose 6-phosphate + H+  (cytosol)
   Genes: WP_084629527.1

35. Mannose-6-phosphate isomerase, EC 5.3.1.8
   D-Mannose 6-phosphate ⇌ D-Fructose 6-phosphate  (cytosol)
   Genes: WP_022929035.1 or WP_084630241.1

36. Sorbitol-6-phosphate dehydrogenase, EC 1.1.1.140
   NAD+ + D-Sorbitol 6-phosphate ⇌ D-Fructose 6-phosphate + H+ + NADH  (cytosol)
   Genes: WP_022928764.1

37. Xylose isomerase, EC 5.3.1.5
   D-Glucose ⇌ D-Fructose  (cytosol)
   Genes: WP_022927026.1

38. Phosphoglucomutase, EC 5.4.2.5
   D-Glucose 1-phosphate ⇌ D-Glucose 6-phosphate  (cytosol)
   Genes: WP_022926760.1 or WP_022927680.1 or WP_022928687.1 or WP_022929207.1 or WP_084629201.1

39. Formyl-CoA Transferase, EC 2.8.3.16
   Formyl-CoA + Oxalate ⇌ Formate + Oxalyl-CoA  (cytosol)
   Genes: WP_022930471.1

40. Fructose-1-phosphate kinase, EC 2.7.1.56
   ATP + D-Fructose 1-phosphate → ADP + D-Fructose 1,6-bisphosphate + H+  (cytosol)
   Genes: WP_022927674.1

41. Aldose-1-epimerase, EC 5.1.3.3
   Beta D-Galactose → D-Galactose  (periplasm)
   Genes: WP_022927092.1

42. A-galactosidase (melibiose), EC 3.2.1.22
   H2O + Melibiose → D-Galactose + D-Glucose  (cytosol)
   Genes: WP_022929224.1

43. Galactokinase, EC 2.7.1.6
   ATP + D-Galactose ⇌ ADP + Alpha-D-Galactose 1-phosphate + H+  (cytosol)

44. Galactitol-1-phosphate dehydrogenase, EC 1.1.1.251, 1.1.1.
   Galactitol 1-phosphate + NAD+ ⇌ H+ + NADH + D-Tagatose 6-phosphate  (cytosol)

45. Phosphofructokinase, EC 2.7.1.56
   ATP + D-Tagatose 6-phosphate → ADP + H+ + D-Tagatose 1,6-biphosphate  (cytosol)
   Genes: WP_022927674.1 or WP_022930410.1

46. Glucuronate isomerase (D-glucuronate), EC 5.3.1.12
   D-Glucuronate ⇌ D-Fructuronate  (cytosol)

47. Mannonate oxidoreductase, EC 1.1.1.57
   D-Mannonate + NAD+ ⇌ D-Fructuronate + H+ + NADH  (cytosol)
   Genes: WP_022929704.1

48. Hydroxypyruvate reductase (NADH), EC 1.1.1.81
   H+ + Hydroxypyruvate + NADH → (R)-Glycerate + NAD+  (cytosol)
   Genes: WP_022927533.1 or WP_022928534.1

49. Tartronate semialdehyde reductase, EC 1.1.1.60
   2-Hydroxy-3-oxopropanoate + H+ + NADH ⇌ (R)-Glycerate + NAD+  (cytosol)
   Genes: WP_022927907.1

50. Hydroxypyruvate reductase (NADPH), EC 1.1.1.81
   H+ + Hydroxypyruvate + NADPH → (R)-Glycerate + NADP+  (cytosol)
   Genes: WP_022927533.1

51. Ketoinositol reductase
   Myo-Inositol + NADP+ ⇌ H+ + NADPH + 2-Inosose  (cytosol)
   Genes: WP_022928979.1

52. Malate decarboxylating oxidoreductase (decarboxylating), EC 1.1.1.83
   D-Malate + NAD+ → CO2 + NADH + Pyruvate  (cytosol)
   Genes: WP_022930389.1

53. Methylmalonyl-CoA mutase
   Succinyl-CoA → (S)-Methylmalonyl-CoA  (cytosol)
   Genes: WP_084630157.1

54. Methylmalonyl-CoA decarboxylase, EC 4.1.1.9
   H+ + (S)-Methylmalonyl-CoA → CO2 + Propanoyl-CoA  (cytosol)

55. Pyruvate synthase
   2-Oxobutanoate + CoA + Ferredoxin (oxidized form 4:2) ⇌ CO2 + H+ + Propanoyl-CoA + Ferredoxin (reduced form 4:2)  (cytosol)

56. 4-methyl-2-oxopentaoate dehydrogenase (ferredoxin)
   4-Methyl-2-oxopentanoate + CoA + Ferredoxin (oxidized form 4:2) ⇌ CO2 + H+ + Isovaleryl-CoA + Ferredoxin (reduced form 4:2)  (cytosol)

57. 3-oxoacid CoA-transferase (Succinyl-CoA: 3-methylbutanoate)
   Succinyl-CoA + 3-Methylbutanoic acid ⇌ Succinate + Isovaleryl-CoA  (cytosol)
   Genes: WP_022929411.1

58. Methylmalonyl-CoA epimerase, EC 5.1.99.1
   (R)-Methylmalonyl-CoA ⇌ (S)-Methylmalonyl-CoA  (cytosol)
   Genes: WP_022928307.1 or WP_022930175.1

59. Methylmalonyl-CoA mutase, EC 5.4.99.2
   Succinyl-CoA → (R)-Methylmalonyl-CoA  (cytosol)
   Genes: WP_084630157.1 or (WP_022927418.1 and WP_084629320.1)

60. D-mannonate hydrolyase, EC 4.2.1.8
   D-Mannonate → 2-Dehydro-3-deoxy-D-gluconate + H2O  (cytosol)

61. Ring 1,2-phenylacetyl-CoA epoxidase (NADPH)
   H+ + NADPH + O2 + Phenylacetyl-CoA → H2O + NADP+ + Ring 1,2-epoxyphenylacetyl-CoA  (cytosol)

62. Ring 1,2-epoxyphenylacetyl-CoA isomerase (oxepin-CoA forming)
   Ring 1,2-epoxyphenylacetyl-CoA ⇌ 2-oxepin-2(3H)-ylideneacetyl-CoA  (cytosol)
   Genes: WP_022927694.1

63. Oxepin-CoA hydrolase/ 3-oxo-5,6-dehydrosuberyl-CoA semialdehyde dehydrogenase (NADP+)
   2-oxepin-2(3H)-ylideneacetyl-CoA + 2 H2O + NADP+ → 3-oxo-5,6-dehydrosuberyl-CoA + 2 H+ + NADPH  (cytosol)
   Genes: WP_033205867.1 or WP_051160537.1

64. 3-oxo-5,6-dehydrosuberyl-CoA thiolase, EC 2.3.1.223
   3-oxo-5,6-dehydrosuberyl-CoA + CoA → 2,3-dehydroadipyl-CoA + Acetyl-CoA  (cytosol)

65. 2,3-dehydroadipyl-CoA hydratase, EC 4.2.1.17
   2,3-dehydroadipyl-CoA + H2O ⇌ (3S)-3-Hydroxyadipyl-CoA  (cytosol)
   Genes: WP_022927228.1 or WP_022927566.1

66. 3-hydroxyadipyl-CoA dehydrogenase (NAD+), EC 1.1.1.35
   (3S)-3-Hydroxyadipyl-CoA + NAD+ ⇌ H+ + NADH + 3-Oxoadipyl-CoA  (cytosol)
   Genes: WP_022927608.1

67. Phosphoglycolate phosphatase, EC 3.1.3.18
   2-Phosphoglycolate + H2O → Glycolate + Phosphate  (cytosol)
   Genes: WP_022926760.1 or WP_084629201.1 or WP_084629275.1

68. Glycolate oxidase
   Glycolate + Ubiquinone-8 → Glyoxylate + Ubiquinol-8  (cytosol)
   Genes: WP_022928817.1

69. Glycolate oxidase
   Glycolate + Menaquinone 8 → Glyoxylate + Menaquinol 8  (cytosol)
   Genes: WP_022928817.1

70. Glycolate oxidase
   2-Demethylmenaquinone 8 + Glycolate → 2-Demethylmenaquinol 8 + Glyoxylate  (cytosol)
   Genes: WP_022928817.1

71. Phosphomannomutase, EC 5.4.2.8
   D-Mannose 1-phosphate ⇌ D-Mannose 6-phosphate  (cytosol)
   Genes: WP_022927680.1 or WP_022928687.1 or WP_084630245.1

72. Mannose 6-phosphate phosphatase
   H2O + D-Mannose 6-phosphate → D-Mannose + Phosphate  (cytosol)
   Genes: WP_022929262.1

73. Hexokinase (D-mannose:ATP), EC 2.7.1.7
   ATP + D-Mannose → ADP + H+ + D-Mannose 6-phosphate  (cytosol)

74. L-rhamnose isomerase, EC 5.3.1.14
   L-Rhamnose ⇌ L-Rhamnulose  (cytosol)
   Genes: WP_022928763.1

75. Rhamnulokinase, EC 2.7.1.5
   ATP + L-Rhamnulose → ADP + H+ + L-Rhamnulose 1-phosphate  (cytosol)
   Genes: WP_022928762.1

76. UDPglucose 4-epimerase, EC 5.1.3.2
   UDPglucose ⇌ UDPgalactose  (cytosol)
   Genes: WP_022926772.1 or WP_022928436.1 or WP_022928693.1 or WP_022928919.1 or WP_022928922.1 or WP_022930079.1 or WP_022930336.1

77. Xylose isomerase, EC 5.3.1.5
   D-Xylose ⇌ D-Xylulose  (cytosol)
   Genes: WP_022927026.1

78. Xylulokinase, EC 2.7.1.17
   ATP + D-Xylulose → ADP + H+ + D-Xylulose 5-phosphate  (cytosol)
   Genes: WP_022927022.1 or WP_022927395.1

79. Amylomaltase (maltotriose), EC 2.4.1.25
   Maltose + Maltotriose → D-Glucose + Maltotetraose  (cytosol)
   Genes: WP_084629839.1

80. Amylomaltase (maltotetraose), EC 2.4.1.25
   Maltose + Maltotetraose → D-Glucose + Maltopentaose  (cytosol)
   Genes: WP_084629839.1

81. Amylomaltase (maltopentaose), EC 2.4.1.25
   Maltose + Maltopentaose → D-Glucose + Maltohexaose  (cytosol)
   Genes: WP_084629839.1

82. Amylomaltase (maltohexaose), EC 2.4.1.25
   Maltose + Maltohexaose → D-Glucose + Maltoheptaose  (cytosol)
   Genes: WP_084629839.1

83. Maltodextrin glucosidase (maltoheptaose), EC 3.2.1.20
   H2O + Maltoheptaose → D-Glucose + Maltohexaose  (cytosol)
   Genes: WP_022929224.1

84. Maltodextrin glucosidase (maltohexaose), EC 3.2.1.20
   H2O + Maltohexaose → D-Glucose + Maltopentaose  (cytosol)
   Genes: WP_022929224.1

85. Maltodextrin glucosidase (maltopentaose), EC 3.2.1.74
   H2O + Maltopentaose → D-Glucose + Maltotetraose  (cytosol)
   Genes: WP_022929224.1

86. Maltodextrin glucosidase (maltotetraose)
   H2O + Maltotetraose → D-Glucose + Maltotriose  (cytosol)
   Genes: WP_022929224.1

87. Maltodextrin glucosidase (maltotriose), EC 3.2.1.20
   H2O + Maltotriose → D-Glucose + Maltose  (cytosol)
   Genes: WP_022929224.1

88. Maltose trehalose isomerase, EC 5.4.99.16
   Trehalose ⇌ Maltose  (cytosol)
   Genes: WP_022928549.1

89. Maltooligosyltrehalose synthase (maltotetraose)
   Maltotetraose → Maltosyltrehalose  (cytosol)
   Genes: WP_022928554.1

90. Maltooligosyltrehalose trehalohydrolase (maltosyltrehalose)
   H2O + Maltosyltrehalose → Maltose + Trehalose  (cytosol)
   Genes: WP_084629840.1

91. Maltooligosyltrehalose synthase (maltopentaose)
   Maltopentaose → Maltotriosyltrehalose  (cytosol)
   Genes: WP_022928554.1

92. Maltooligosyltrehalose trehalohydrolase (maltotriosyltrehalose)
   H2O + Maltotriosyltrehalose → Maltotriose + Trehalose  (cytosol)
   Genes: WP_084629840.1

93. Maltooligosyltrehalose synthase (maltohexaose)
   Maltohexaose → Maltotetraosyltrehalose  (cytosol)
   Genes: WP_022928554.1

94. Maltooligosyltrehalose trehalohydrolase (maltotetraosyltrehalose)
   H2O + Maltotetraosyltrehalose → Maltotetraose + Trehalose  (cytosol)
   Genes: WP_084629840.1

95. Maltooligosyltrehalose synthase (maltoheptaose)
   Maltoheptaose → Maltopentaosyltrehalose  (cytosol)
   Genes: WP_022928554.1

96. Maltooligosyltrehalose trehalohydrolase (maltopentaosyltrehalose)
   H2O + Maltopentaosyltrehalose → Maltopentaose + Trehalose  (cytosol)
   Genes: WP_084629840.1

97. Gamma-glutamyl-gamma aminobutyric acid dehydrogenase, EC 1.2.1.-
   Gamma-glutamyl-gamma-butyraldehyde + H2O + NADP+ ⇌ Gamma-glutamyl-gamma aminobutyric acid + 2 H+ + NADPH  (cytosol)
   Genes: WP_022930388.1

98. Gamma-glutamyl-gamma-aminobutyric acid hydrolase, EC 3.5.1.94
   Gamma-glutamyl-gamma aminobutyric acid + H2O → 4-Aminobutanoate + L-Glutamate  (cytosol)

99. Gamma glutamyl putrescine synthase, EC 6.3.1.11
   ATP + L-Glutamate + Putrescine → ADP + Gamma-glutamyl-putrescine + H+ + Phosphate  (cytosol)

100. Gamma glutamyl putrescine oxidase
   Gamma-glutamyl-putrescine + H2O + O2 → Gamma-glutamyl-gamma-butyraldehyde + Hydrogen peroxide + Ammonium  (cytosol)
   Genes: WP_022926878.1